Pathway: Acarbose and validamycin biosynthesis - Zobellella denitrificans
KEGG pathway zdf00525
Organism: Zobellella denitrificans (Prokaryotes > Bacteria > other Gammaproteobacteria > Zobellella)
Genes are placed on KEGG's reference pathway by orthology. The organism may not use every step.
Class: Metabolism > Biosynthesis of other secondary metabolites

Reactions
D-Glucose 1-phosphate => dTDP-glucose. dTTP + D-Glucose 1-phosphate <=> Diphosphate + dTDP-glucose (R02328, EC 2.7.7.24). Catalysed by glucose-1-phosphate thymidylyltransferase: AN401_12740.
dTDP-glucose => dTDP-4-oxo-6-deoxy-D-glucose. dTDP-glucose <=> dTDP-4-oxo-6-deoxy-D-glucose + H2O (R06513, EC 4.2.1.46). Catalysed by dTDP-glucose 4,6-dehydratase: AN401_12745.
